Dimethylallyl diphosphate biosynthesis in Marinobacter halophilus

Class: Isoprenoid biosynthesis. Proteins placed by automatic annotation (unreviewed entries).

Sub-pathway: dimethylallyl diphosphate from (2E)-4-hydroxy-3-methylbutenyl diphosphate
Step 1 of 1: 4-hydroxy-3-methylbut-2-enyl diphosphate reductase (EC 1.17.7.4). Genes: ispH (C7H08_06160, A0A2T1KGB6)
  dimethylallyl diphosphate + 2 oxidized [2Fe-2S]-[ferredoxin] + H2O = (2E)-4-hydroxy-3-methylbut-2-enyl diphosphate + 2 reduced [2Fe-2S]-[ferredoxin] + 2 H(+) [RHEA:24825]
  isopentenyl diphosphate + 2 oxidized [2Fe-2S]-[ferredoxin] + H2O = (2E)-4-hydroxy-3-methylbut-2-enyl diphosphate + 2 reduced [2Fe-2S]-[ferredoxin] + 2 H(+) [RHEA:24488]
